Organism: Oribacterium parvum ACB1. Proteins placed by automatic annotation (unreviewed entries).

Sub-pathway: CO(2) and NH(3) from carbamoyl phosphate
Step 1 of 1: carbamate kinase (EC 2.7.2.2). Genes: HMPREF9625_00678 (G9WMU5)
  hydrogencarbonate + NH4(+) + ATP = carbamoyl phosphate + ADP + H2O + H(+) [RHEA:10152]

Pathway: carbamoyl phosphate degradation (metabolic intermediate metabolism) in Oribacterium parvum ACB1.
